Amino sugar and nucleotide sugar metabolism - Lactobacillus intestinalis
KEGG pathway liq00520
Organism: Lactobacillus intestinalis (Prokaryotes > Bacteria > Bacilli > Lactobacillus)
Genes are placed on KEGG's reference pathway by orthology. The organism may not use every step.
Class: Metabolism > Glycan biosynthesis and metabolism

UDP-MurNAc biosynthesis, Fru-6P => UDP-MurNAc (module M00995, complete in this genome)
Step 1: D-Fructose 6-phosphate => D-Glucosamine 6-phosphate. L-Glutamine + D-Fructose 6-phosphate <=> L-Glutamate + D-Glucosamine 6-phosphate (R00768, EC 2.6.1.16). Catalysed by glutamine---fructose-6-phosphate transaminase (isomerizing): glmS (KBW87_05375).
Step 2: D-Glucosamine 6-phosphate <=> alpha-D-Glucosamine 1-phosphate. alpha-D-Glucosamine 1-phosphate <=> D-Glucosamine 6-phosphate (R02060, EC 5.4.2.10). Catalysed by phosphoglucosamine mutase: KBW87_05380.
Step 3: alpha-D-Glucosamine 1-phosphate => N-Acetyl-alpha-D-glucosamine 1-phosphate. Acetyl-CoA + alpha-D-Glucosamine 1-phosphate <=> CoA + N-Acetyl-alpha-D-glucosamine 1-phosphate (R05332, EC 2.3.1.157). Catalysed by bifunctional UDP-N-acetylglucosamine pyrophosphorylase / glucosamine-1-phosphate N-acetyltransferase: glmU (KBW87_01050).
Step 4: N-Acetyl-alpha-D-glucosamine 1-phosphate => UDP-N-acetyl-alpha-D-glucosamine. UTP + N-Acetyl-alpha-D-glucosamine 1-phosphate <=> Diphosphate + UDP-N-acetyl-alpha-D-glucosamine (R00416, EC 2.7.7.23). Catalysed by bifunctional UDP-N-acetylglucosamine pyrophosphorylase / glucosamine-1-phosphate N-acetyltransferase: glmU.
Step 5: UDP-N-acetyl-alpha-D-glucosamine => UDP-N-acetyl-3-(1-carboxyvinyl)-D-glucosamine. Phosphoenolpyruvate + UDP-N-acetyl-alpha-D-glucosamine <=> UDP-N-acetyl-3-(1-carboxyvinyl)-D-glucosamine + Orthophosphate (R00660, EC 2.5.1.7). Catalysed by UDP-N-acetylglucosamine 1-carboxyvinyltransferase: KBW87_01110.
Step 6: UDP-N-acetyl-3-(1-carboxyvinyl)-D-glucosamine => UDP-N-acetylmuramate. UDP-N-acetylmuramate + NAD+ <=> UDP-N-acetyl-3-(1-carboxyvinyl)-D-glucosamine + NADH + H+ (R03191, EC 1.3.1.98). Catalysed by UDP-N-acetylmuramate dehydrogenase: murB (KBW87_05415). Alternatively: UDP-N-acetylmuramate + NADP+ <=> UDP-N-acetyl-3-(1-carboxyvinyl)-D-glucosamine + NADPH + H+ (R03192, EC 1.3.1.98). Catalysed by UDP-N-acetylmuramate dehydrogenase: murB.

UDP-Gal biosynthesis, Gal => UDP-Gal (module M00554, complete in this genome)
Step 1: alpha-D-Galactose => alpha-D-Galactose 1-phosphate. ATP + alpha-D-Galactose <=> ADP + alpha-D-Galactose 1-phosphate (R01092, EC 2.7.1.6). Catalysed by galactokinase: KBW87_03045.
Step 2: alpha-D-Galactose 1-phosphate <=> UDP-alpha-D-galactose. UDP-glucose + alpha-D-Galactose 1-phosphate <=> D-Glucose 1-phosphate + UDP-alpha-D-galactose (R00955, EC 2.7.7.12). Catalysed by UDPglucose--hexose-1-phosphate uridylyltransferase: KBW87_03050.

UDP-Galf biosynthesis, UDP-Glc => UDP-Galf (module M01004, complete in this genome)
Step 1: UDP-glucose <=> UDP-alpha-D-galactose (R00291, EC 5.1.3.2). Catalysed by UDP-glucose 4-epimerase: galE (KBW87_03030), galE (KBW87_06345).
Step 2: UDP-alpha-D-galactose <=> UDP-alpha-D-galactofuranose (R00505, EC 5.4.99.9). Catalysed by UDP-galactopyranose mutase: glf (KBW87_07045).

UDP-Glc biosynthesis, Glc => UDP-Glc (module M00549, partly present)
Step 1: alpha-D-Glucose => alpha-D-Glucose 6-phosphate. Reaction R01786 or R02189. No gene is listed for this step.
Step 2: alpha-D-Glucose 6-phosphate <=> D-Glucose 1-phosphate. D-Glucose 1-phosphate <=> alpha-D-Glucose 6-phosphate (R00959, EC 5.4.2.2). Catalysed by phosphoglucomutase: KBW87_05565.
Step 3: D-Glucose 1-phosphate <=> UDP-glucose. UTP + D-Glucose 1-phosphate <=> Diphosphate + UDP-glucose (R00289, EC 2.7.7.9). Catalysed by UTP--glucose-1-phosphate uridylyltransferase: galU (KBW87_02625), galU (KBW87_06965).

Further reactions
* D-Fructose 6-phosphate <=> D-Mannose 6-phosphate. D-Mannose 6-phosphate <=> D-Fructose 6-phosphate (R00772, EC 5.3.1.8). Catalysed by mannose-6-phosphate isomerase: manA (KBW87_05225).
* D-Glucosamine 6-phosphate => D-Fructose 6-phosphate. D-Glucosamine 6-phosphate + H2O <=> D-Fructose 6-phosphate + Ammonia (R00765, EC 3.5.99.6). Catalysed by glucosamine-6-phosphate deaminase: nagB (KBW87_07835).
* UDP-N-acetyl-alpha-D-glucosamine <=> UDP-N-acetyl-D-mannosamine (R00420, EC 5.1.3.14). Catalysed by UDP-N-acetylglucosamine 2-epimerase (non-hydrolysing): wecB (KBW87_02575).
* N-Acetyl-D-mannosamine 6-phosphate <=> N-Acetyl-D-glucosamine 6-phosphate. N-Acetyl-D-glucosamine 6-phosphate <=> N-Acetyl-D-mannosamine 6-phosphate (R02087, EC 5.1.3.9). Catalysed by N-acylglucosamine-6-phosphate 2-epimerase: KBW87_08370.
* N-Acetyl-D-glucosamine 6-phosphate => D-Glucosamine 6-phosphate. N-Acetyl-D-glucosamine 6-phosphate + H2O <=> D-Glucosamine 6-phosphate + Acetate (R02059, EC 3.5.1.25). Catalysed by N-acetylglucosamine-6-phosphate deacetylase: nagA (KBW87_00665).
* alpha-D-Glucose 6-phosphate <=> beta-D-Fructose 6-phosphate (R02740, EC 5.3.1.9). Catalysed by glucose-6-phosphate isomerase: KBW87_05195.
* alpha-D-Glucose 6-phosphate <=> D-Fructose 6-phosphate (R13199, EC 5.3.1.9). Catalysed by glucose-6-phosphate isomerase: KBW87_05195.
* D-Glucose 1-phosphate => dTDP-glucose. dTTP + D-Glucose 1-phosphate <=> Diphosphate + dTDP-glucose (R02328, EC 2.7.7.24). Catalysed by glucose-1-phosphate thymidylyltransferase: rfbA (KBW87_06995).
* UDP-L-arabinose <=> UDP-L-arabinofuranose (R09009, EC 5.4.99.9). Catalysed by UDP-galactopyranose mutase: glf.
* D-Mannose => D-Mannose 6-phosphate. Protein N(pi)-phospho-L-histidine + D-Mannose <=> Protein histidine + D-Mannose 6-phosphate (R02630, EC 2.7.1.191). Catalysed by mannose PTS system EIIAB component: KBW87_06285, KBW87_06400; mannose PTS system EIIC component: KBW87_06280, KBW87_06395; mannose PTS system EIID component: KBW87_06275, KBW87_06390.
* D-Fructose => D-Fructose 6-phosphate. ATP + D-Fructose <=> ADP + D-Fructose 6-phosphate (R00760, EC 2.7.1.4). Catalysed by fructokinase: KBW87_00065.

Modules complete in this genome
* UDP-Gal biosynthesis, Gal => UDP-Gal (M00554)
* UDP-GlcNAc biosynthesis, prokaryotes, Fru-6P => UDP-GlcNAc (M00909)
* UDP-MurNAc biosynthesis, Fru-6P => UDP-MurNAc (M00995)
* UDP-Galf biosynthesis, UDP-Glc => UDP-Galf (M01004)
